A KEGG organism pathway
Organism: Aspergillus luchuensis (Eukaryotes > Fungi > Ascomycetes > Eurotiomycetes)
Projected from a reference pathway through KEGG orthologs, so not all of it need apply to this organism.

Reaction sequence 1 (genes listed for only part of it):
Step 1: L-Aspartate => 4-Phospho-L-aspartate. ATP + L-Aspartate <=> ADP + 4-Phospho-L-aspartate (R00480, EC 2.7.2.4). Catalysed by aspartate kinase: HOM3 (AKAW2_70762S).
Step 2: 4-Phospho-L-aspartate => L-Aspartate 4-semialdehyde. L-Aspartate 4-semialdehyde + Orthophosphate + NADP+ <=> 4-Phospho-L-aspartate + NADPH + H+ (R02291, EC 1.2.1.11). Catalysed by aspartate-semialdehyde dehydrogenase: AKAW2_80808A.
Step 3: L-Aspartate 4-semialdehyde <=> L-Homoserine. L-Homoserine + NAD+ <=> L-Aspartate 4-semialdehyde + NADH + H+ (R01773, EC 1.1.1.3). Catalysed by homoserine dehydrogenase: AKAW2_10611S. Alternatively: L-Homoserine + NADP+ <=> L-Aspartate 4-semialdehyde + NADPH + H+ (R01775, EC 1.1.1.3). Catalysed by homoserine dehydrogenase: AKAW2_10611S.
Step 4: L-Homoserine <=> O-Succinyl-L-homoserine. Succinyl-CoA + L-Homoserine <=> CoA + O-Succinyl-L-homoserine (R01777, EC 2.3.1.46). Catalysed by homoserine O-acetyltransferase/O-succinyltransferase: MET2_2 (AKAW2_70920S).
Step 5: O-Succinyl-L-homoserine => L-Cystathionine. O-Succinyl-L-homoserine + L-Cysteine <=> L-Cystathionine + Succinate (R03260, EC 2.5.1.48). Catalysed by cystathionine gamma-synthase: AKAW2_80958S, AKAW2_21044S.
Step 6: From the product of step 3: L-Homoserine => O-Phospho-L-homoserine. ATP + L-Homoserine <=> ADP + O-Phospho-L-homoserine (R01771, EC 2.7.1.39). Catalysed by homoserine kinase: THR1 (AKAW2_70782A).
Step 7: O-Phospho-L-homoserine => L-Cystathionine. Reaction R13363. No gene is listed for this step.
Step 8: L-Cystathionine => L-Homocysteine. L-Cystathionine + H2O <=> L-Homocysteine + Ammonia + Pyruvate (R01286, EC 4.4.1.13). Catalysed by cysteine-S-conjugate beta-lyase: STR3 (AKAW2_40782S).
Step 9: L-Homocysteine => L-Methionine. 5-Methyltetrahydropteroyltri-L-glutamate + L-Homocysteine <=> Tetrahydropteroyltri-L-glutamate + L-Methionine (R04405, EC 2.1.1.14). Catalysed by 5-methyltetrahydropteroyltriglutamate--homocysteine methyltransferase: MET6 (AKAW2_51205A).

Reaction sequence 2:
Step 1: L-Methionine => S-Adenosyl-L-methionine. Orthophosphate + Diphosphate + S-Adenosyl-L-methionine <=> ATP + L-Methionine + H2O (R00177, EC 2.5.1.6). Catalysed by S-adenosylmethionine synthetase: SAM2 (AKAW2_30738S).
Step 2: S-Adenosyl-L-methionine => S-Adenosyl-L-homocysteine. S-Adenosyl-L-methionine + DNA cytosine <=> S-Adenosyl-L-homocysteine + 5-Methylcytosine in DNA (R04858, EC 2.1.1.37). Catalysed by DNA (cytosine-5)-methyltransferase 1: AKAW2_60521A.
Step 3: S-Adenosyl-L-homocysteine => L-Homocysteine. S-Adenosyl-L-homocysteine + H2O <=> Adenosine + L-Homocysteine (R00192, EC 3.13.2.1). Catalysed by adenosylhomocysteinase: SAH1 (AKAW2_30792S).
Step 4: L-Serine + L-Homocysteine => L-Cystathionine. L-Serine + L-Homocysteine <=> L-Cystathionine + H2O (R01290, EC 4.2.1.22). Catalysed by cystathionine beta-synthase: CYS4 (AKAW2_60721A).

Further reactions:
- S-Adenosyl-L-methionine => S-Adenosylmethioninamine. S-Adenosyl-L-methionine + H+ <=> S-Adenosylmethioninamine + CO2 (R00178, EC 4.1.1.50). Catalysed by S-adenosylmethionine decarboxylase: SPE2 (AKAW2_40610A).
- S-Adenosylmethioninamine => 5'-Methylthioadenosine. S-Adenosylmethioninamine + Putrescine <=> 5'-Methylthioadenosine + Spermidine (R01920, EC 2.5.1.16). Catalysed by spermidine synthase: SPE3 (AKAW2_30426A).
- 5'-Methylthioadenosine => S-Methyl-5-thio-D-ribose 1-phosphate. 5'-Methylthioadenosine + Orthophosphate <=> Adenine + S-Methyl-5-thio-D-ribose 1-phosphate (R01402, EC 2.4.2.28). Catalysed by 5'-methylthioadenosine phosphorylase: MEU1 (AKAW2_80547A).
- S-Methyl-5-thio-D-ribose 1-phosphate <=> S-Methyl-5-thio-D-ribulose 1-phosphate (R04420, EC 5.3.1.23). Catalysed by methylthioribose-1-phosphate isomerase: MRI1 (AKAW2_30962A).
- S-Methyl-5-thio-D-ribulose 1-phosphate => 2,3-Diketo-5-methylthiopentyl-1-phosphate. S-Methyl-5-thio-D-ribulose 1-phosphate <=> 2,3-Diketo-5-methylthiopentyl-1-phosphate + H2O (R07392, EC 4.2.1.109). Catalysed by methylthioribulose-1-phosphate dehydratase: MDE1 (AKAW2_20892A).
- L-Cystathionine <=> L-Cysteine. L-Cystathionine + H2O <=> L-Cysteine + Ammonia + 2-Oxobutanoate (R01001, EC 4.4.1.1). Catalysed by cystathionine gamma-lyase: CYS3 (AKAW2_70695S).
- O-Acetyl-L-serine + Hydrogen sulfide => L-Cysteine. O-Acetyl-L-serine + Hydrogen sulfide <=> L-Cysteine + Acetate (R00897, EC 2.5.1.47). Catalysed by cysteine synthase: AKAW2_70595S, AKAW2_10907A; O-acetylhomoserine/O-acetylserine sulfhydrylase: AKAW2_40666A.
- L-Homocysteine => L-Methionine. S-Methyl-L-methionine + L-Homocysteine <=> 2 L-Methionine (R11063, EC 2.1.1.10). Catalysed by homocysteine S-methyltransferase: AKAW2_60076A.
- L-Homoserine => O-Acetyl-L-homoserine. Acetyl-CoA + L-Homoserine <=> CoA + O-Acetyl-L-homoserine (R01776, EC 2.3.1.31). Catalysed by homoserine O-acetyltransferase/O-succinyltransferase: MET2_2.
- O-Acetyl-L-homoserine => L-Homocysteine. O-Acetyl-L-homoserine + Thiosulfate + Thioredoxin + H+ <=> L-Homocysteine + Sulfite + Thioredoxin disulfide + Acetate (R02026). Catalysed by cystathionine gamma-synthase: AKAW2_80958S, AKAW2_21044S.
- O-Acetyl-L-homoserine => L-Cystathionine. O-Acetyl-L-homoserine + L-Cysteine <=> L-Cystathionine + Acetate (R03217, EC 2.5.1.48). Catalysed by cystathionine gamma-synthase: AKAW2_80958S, AKAW2_21044S.
- O-Succinyl-L-homoserine => 2-Oxobutanoate. O-Succinyl-L-homoserine + H2O <=> 2-Oxobutanoate + Succinate + Ammonia (R00999, EC 2.5.1.48). Catalysed by cystathionine gamma-synthase: AKAW2_80958S, AKAW2_21044S.
- 2-Oxobutanoate <=> (S)-2-Aminobutanoate. (S)-2-Aminobutanoate + 2-Oxoglutarate <=> 2-Oxobutanoate + L-Glutamate (R10991, EC 2.6.1.42). Catalysed by branched-chain amino acid aminotransferase: AKAW2_40160S, BAT2 (AKAW2_51089S), AKAW2_71017A, AKAW2_81227A, AKAW2_81286S, AKAW2_20747A, AKAW2_21116S.
- (S)-2-Aminobutanoate => gamma-L-Glutamyl-L-2-aminobutyrate. ATP + L-Glutamate + (S)-2-Aminobutanoate <=> ADP + Orthophosphate + gamma-L-Glutamyl-L-2-aminobutyrate (R10993, EC 6.3.2.2). Catalysed by glutamate---cysteine ligase catalytic subunit: GCS1_1 (AKAW2_10827A), AKAW2_30854S; glutamate---cysteine ligase regulatory subunit: AKAW2_40509A.
- gamma-L-Glutamyl-L-2-aminobutyrate => Ophthalmate. ATP + gamma-L-Glutamyl-L-2-aminobutyrate + Glycine <=> ADP + Orthophosphate + Ophthalmate (R10994, EC 6.3.2.3). Catalysed by glutathione synthase: AKAW2_40354A, AKAW2_10273S.
- O-Succinyl-L-homoserine => L-Homocysteine. O-Succinyl-L-homoserine + Hydrogen sulfide <=> L-Homocysteine + Succinate (R01288, EC 2.5.1.48). Catalysed by cystathionine gamma-synthase: AKAW2_80958S, AKAW2_21044S.
- L-Cysteine <=> Pyruvate. L-Cysteine + H2O <=> Hydrogen sulfide + Pyruvate + Ammonia (R00782, EC 4.4.1.1, 4.4.1.13). Catalysed by cystathionine gamma-lyase: CYS3; cysteine-S-conjugate beta-lyase: STR3.
- L-Cysteine => 3-Sulfino-L-alanine. L-Cysteine + Oxygen <=> 3-Sulfino-L-alanine (R00893, EC 1.13.11.20). Catalysed by cysteine dioxygenase: CDO1 (AKAW2_31157A), AKAW2_30283A.
- 3-Sulfino-L-alanine => 3-Sulfinylpyruvate. 3-Sulfino-L-alanine + 2-Oxoglutarate <=> 3-Sulfinylpyruvate + L-Glutamate (R02619, EC 2.6.1.1). Catalysed by aspartate aminotransferase, cytoplasmic: AKAW2_40299A, AKAW2_61150S, AAT2 (AKAW2_70466A); aspartate aminotransferase, mitochondrial: GOT2 (AKAW2_30346A).
- Mercaptopyruvate => Pyruvate. Mercaptopyruvate + Thioredoxin <=> Hydrogen sulfide + Pyruvate + Thioredoxin disulfide (R03105, EC 2.8.1.2). Catalysed by thiosulfate/3-mercaptopyruvate sulfurtransferase: AKAW2_50956A, AKAW2_81110S.
- L-Cysteine <=> Mercaptopyruvate. L-Cysteine + 2-Oxoglutarate <=> Mercaptopyruvate + Glutamate (R00896, EC 2.6.1.1). Catalysed by aspartate aminotransferase, cytoplasmic: AKAW2_40299A, AKAW2_61150S, AAT2; aspartate aminotransferase, mitochondrial: GOT2.
- L-Cysteate <=> 3-Sulfopyruvate. L-Cysteate + 2-Oxoglutarate <=> 3-Sulfopyruvate + L-Glutamate (R02433, EC 2.6.1.1). Catalysed by aspartate aminotransferase, cytoplasmic: AKAW2_40299A, AKAW2_61150S, AAT2; aspartate aminotransferase, mitochondrial: GOT2.
- L-Cystine => Thiocysteine. L-Cystine + H2O <=> Pyruvate + Ammonia + Thiocysteine (R02408, EC 4.4.1.1, 4.4.1.13). Catalysed by cystathionine gamma-lyase: CYS3; cysteine-S-conjugate beta-lyase: STR3.
- L-Serine => Dehydroalanine. L-Serine <=> Dehydroalanine + H2O (R00590, EC 4.3.1.17). Catalysed by L-serine/L-threonine ammonia-lyase: AKAW2_51252A.
- O-Phospho-L-serine <=> 3-Phosphonooxypyruvate. O-Phospho-L-serine + 2-Oxoglutarate <=> 3-Phosphonooxypyruvate + L-Glutamate (R04173, EC 2.6.1.52). Catalysed by phosphoserine aminotransferase: SER1 (AKAW2_21531S).
- 3-Phosphonooxypyruvate <=> 3-Phospho-D-glycerate. 3-Phospho-D-glycerate + NAD+ <=> 3-Phosphonooxypyruvate + NADH + H+ (R01513, EC 1.1.1.95). Catalysed by D-3-phosphoglycerate dehydrogenase / 2-oxoglutarate reductase: SER3 (AKAW2_70754S).
- O-Phospho-L-serine => L-Cysteine. O-Phospho-L-serine + Hydrogen sulfide <=> L-Cysteine + Orthophosphate (R07274, EC 2.5.1.47). Catalysed by cysteine synthase: AKAW2_70595S, AKAW2_10907A.
- 1-Aminocyclopropane-1-carboxylate => 2-Oxobutanoate. 1-Aminocyclopropane-1-carboxylate + H2O <=> 2-Oxobutanoate + Ammonia (R00997, EC 3.5.99.7). Catalysed by 1-aminocyclopropane-1-carboxylate deaminase: AKAW2_40586S, AKAW2_71024A.
- L-Methionine S-oxide => L-Methionine. L-Methionine + Thioredoxin disulfide + H2O <=> L-Methionine S-oxide + Thioredoxin (R02025, EC 1.8.4.14). Catalysed by L-methionine (R)-S-oxide reductase: AKAW2_50879S.
- (2R)-3-Sulfolactate <=> 3-Sulfopyruvate. (2R)-3-Sulfolactate + NAD+ <=> 3-Sulfopyruvate + NADH + H+ (R07136, EC 1.1.1.37). Catalysed by malate dehydrogenase: AKAW2_60679S, AKAW2_80643A, MDH1 (AKAW2_11939S).

Other genes on the map:
- ARO8_1 (AKAW2_21160S): aromatic/aminoadipate aminotransferase 1 [K00838; EC 2.6.1.57, 2.6.1.39, 2.6.1.27, 2.6.1.5]
- AKAW2_21604S: uncharacterized protein [K00838; EC 2.6.1.57, 2.6.1.39, 2.6.1.27, 2.6.1.5]

Compounds on the reference map, across all species:
S-Adenosyl-L-methionine; S-Adenosyl-L-homocysteine; Pyruvate; L-Alanine; L-Aspartate; Glutathione; Sulfate; L-Serine; L-Methionine; Sulfite; L-Cysteine; 2-Oxobutanoate; L-Homocysteine; 5'-Methylthioadenosine; 3-Phospho-D-glycerate; L-Homoserine; Hydrogen sulfide; Methanethiol; L-Aspartate 4-semialdehyde; L-Cystine; L-Cysteate; 3-Sulfino-L-alanine; D-Cysteine; Mercaptopyruvate; O-Acetyl-L-serine; O-Phospho-L-serine; O-Acetyl-L-homoserine; O-Phospho-L-homoserine; O-Succinyl-L-homoserine; S-Adenosylmethioninamine; 4-Methylthio-2-oxobutanoic acid; 1-Aminocyclopropane-1-carboxylate; L-Homocystine; Thiocysteine; Dehydroalanine; L-Cystathionine; (S)-2-Aminobutanoate; L-Methionine S-oxide; 4-Phospho-L-aspartate; 5-Methylthio-D-ribose; N-Formylmethionine; 3-Phosphonooxypyruvate; S-Inosyl-L-homocysteine; S-Ribosyl-L-homocysteine; S-Methyl-5-thio-D-ribose 1-phosphate; S-Methyl-5-thio-D-ribulose 1-phosphate; Nicotianamine; Aminoacyl-L-methionine; S-Glutathionyl-L-cysteine; 3-Sulfinylpyruvate; 3-Sulfopyruvate; 3-Mercaptolactate; S-Sulfo-L-cysteine; Ethylene; 3-(Methylthio)propanoate; Sulfur dioxide; 1-Deoxy-D-xylulose 5-phosphate; HSO3-; (S)-3-Sulfolactate; (2R)-3-Sulfolactate; 1,2-Dihydroxy-5-(methylthio)pent-1-en-3-one; 2,3-Diketo-5-methylthiopentyl-1-phosphate; 2-Hydroxy-3-keto-5-methylthiopentenyl-1-phosphate; N-Acyl-L-homoserine lactone; 5'-S-Methyl-5'-thioinosine; gamma-L-Glutamyl-L-2-aminobutyrate; Ophthalmate; S-Methyl-1-thio-D-xylulose 5-phosphate

The pathway described above: Cysteine and methionine metabolism - Aspergillus luchuensis
KEGG pathway aluc00270
Class: Metabolism > Amino acid metabolism

Cysteine and methionine are sulfur-containing amino acids. Cysteine is synthesized from serine through different pathways in different organism groups. In bacteria and plants, cysteine is converted from serine (via acetylserine) by transfer of hydrogen sulfide. In animals, methionine-derived homocysteine is used as sulfur source and its condensation product with serine (cystathionine) is converted to cysteine. Cysteine is metabolized to pyruvate in multiple routes. Methionine is an essential amino acid, which animals cannot synthesize. In bacteria and plants, methionine is synthesized from aspartate. S-Adenosylmethionine (SAM), synthesized from methionine and ATP, is a methyl group donor in many important transfer reactions including DNA methylation for regulation of gene expression. SAM may also be used to regenerate methionine in the methionine salvage pathway.

Modules complete in this genome:
- Methionine degradation (M00035)
- Cysteine biosynthesis, homocysteine + serine => cysteine (M00338)
- Methionine biosynthesis, aspartate => homoserine => methionine (M00017)

Related pathways:
- Glycolysis / Gluconeogenesis; Alanine, aspartate and glutamate metabolism; Glycine, serine and threonine metabolism; Valine, leucine and isoleucine biosynthesis; Taurine and hypotaurine metabolism; Glutathione metabolism; Pyruvate metabolism; Propanoate metabolism; Pantothenate and CoA biosynthesis; Terpenoid backbone biosynthesis; Sulfur metabolism
